Glycosylphosphatidylinositol-anchor biosynthesis in Diceros bicornis minor

Class: Glycolipid biosynthesis. Proteins placed by automatic annotation (unreviewed entries).

Other members. Genes: HPG69_015908 (A0A7J7E7W6), HPG69_009093 (A0A7J7EBH6), HPG69_000447 (A0A7J7EHV7), HPG69_003926 (A0A7J7EIB6), HPG69_011539 (A0A7J7EJW5), HPG69_003211 (A0A7J7EL42), HPG69_005421 (A0A7J7EMG9), HPG69_010005 (A0A7J7EPX6), HPG69_013184 (A0A7J7F473), HPG69_011027 (A0A7J7F6I7), HPG69_010505 (A0A7J7F7N8), HPG69_004453 (A0A7J7F9A8), HPG69_016133 (A0A7J7FIJ4)
